Phagosome - Xenopus tropicalis (tropical clawed frog)
KEGG pathway xtr04145
Organism: Xenopus tropicalis (tropical clawed frog) (Eukaryotes > Animals > Amphibians > Anura)
Derived from the reference map by orthology, which does not show that the pathway is active here.
Class: Cellular Processes > Transport and catabolism

Phagocytosis is the process of taking in relatively large particles by a cell, and is a central mechanism in the tissue remodeling, inflammation, and defense against infectious agents. A phagosome is formed when the specific receptors on the phagocyte surface recognize ligands on the particle surface. After formation, nascent phagosomes progressively acquire digestive characteristics. This maturation of phagosomes involves regulated interaction with the other membrane organelles, including recycling endosomes, late endosomes and lysosomes. The fusion of phagosomes and lysosomes releases toxic products that kill most bacteria and degrade them into fragments. However, some bacteria have strategies to escape the bactericidal mechanisms associated with phagocytosis and survive within host phagocytes.

## Interactions and regulation (reference wiring, genes placed by orthology)
- Key: -> activation, -| inhibition, => induced expression, =| repressed expression, --- binding, -+- dissociation, ..> indirect effect, -/- lost interaction, ... state change.
- the complex of eea1 + rab5a group (rab5a, rab5b, rab5d, rab5c) --- pik3c3
- the complex of dync2h1 group (dync2h1, dync1i1, dync1i2, dync1li2, dync1li1) + MGC75872/rab7a/rab7b + rilp --- the complex of tuba8 group (tuba8, tuba1b, tuba1a, tuba1l, tuba1al, tuba1cl, tuba1cl.2, tuba1c, tuba1cl.3, tubal3, tubal3.2, tuba5, tuba4a, 100497157 [TUBA]) + tubb1 group (tubb1, tubb2b, tubb4a, tubb3, tubb, tubb6, tubb4b)
- tuba8 group --- tubb1 group

## Genes
- pik3c3 (100485933): phosphatidylinositol 3-kinase catalytic subunit type 3 [K00914; EC 2.7.1.137]
- pikfyve (550069): 1-phosphatidylinositol 3-phosphate 5-kinase [K00921; EC 2.7.1.150]
- pik3ca (100144924): phosphatidylinositol 4,5-bisphosphate 3-kinase catalytic subunit alpha isoform [K00922; EC 2.7.1.153]
- pik3cb (780390): phosphatidylinositol 4,5-bisphosphate 3-kinase catalytic subunit beta isoform [K00922; EC 2.7.1.153]
- alpi.2 (100144722): alkaline phosphatase, intestinal, gene 2 precursor [K01077; EC 3.1.3.1]
- alpl (100485467): alkaline phosphatase, tissue-nonspecific isozyme [K01077; EC 3.1.3.1]
- alpi (548375): intestinal-type alkaline phosphatase isoform X1 [K01077; EC 3.1.3.1]
- gzmh (496758): granzyme H (cathepsin G-like 2, protein h-CCPX) precursor [K01319; EC 3.4.21.20]
- prtn3 (448597): proteinase 3 precursor [K01327; EC 3.4.21.37]
- ctsb (394833): cathepsin B precursor [K01363; EC 3.4.22.1]
- 100496172: ervatamin-C isoform X1 [K01365; EC 3.4.22.15]
- ctsl (448179): cathepsin L1 precursor [K01365; EC 3.4.22.15]
- ctsl (548464): cathepsin L precursor [K01365; EC 3.4.22.15]
- 100124852: uncharacterized protein LOC100124852 [K01368; EC 3.4.22.27]
- 100494325: cathepsin S-like [K01368; EC 3.4.22.27]
- 100498084: cathepsin S [K01368; EC 3.4.22.27]
- ctss.2 (100498238): cathepsin S [K01368; EC 3.4.22.27]
- 105945585: cathepsin K isoform X1 [K01368; EC 3.4.22.27]
- ctss.3 (105948322): cathepsin S [K01368; EC 3.4.22.27]
- 116406662: cathepsin S-like [K01368; EC 3.4.22.27]
- 116406764: cathepsin L1-like [K01368; EC 3.4.22.27]
- ctss (448203): cathepsin S precursor [K01368; EC 3.4.22.27]
- ctss.2 (496647): cathepsin S, gene 2 precursor [K01368; EC 3.4.22.27]
- ctsh (496748): pro-cathepsin H [K01368; EC 3.4.22.27]
- ctsk.4 (594890): uncharacterized protein LOC594890 precursor [K01368; EC 3.4.22.27]
- XB986811 (100490139): cathepsin K [K01371; EC 3.4.22.38]
- ctss.4 (100492634): cathepsin S [K01371; EC 3.4.22.38]
- ctsk.2 (448216): cathepsin K (pycnodysostosis) precursor [K01371; EC 3.4.22.38]
- ctsk (779889): cathepsin K precursor [K01371; EC 3.4.22.38]
- 101733630: cathepsin D [K01379; EC 3.4.23.5]
- 101735147: cathepsin D [K01379; EC 3.4.23.5]
- 116410386: cathepsin D-like [K01379; EC 3.4.23.5]
- ctsd (394561): cathepsin D precursor [K01379; EC 3.4.23.5]
- napsa (448214): napsin A aspartic peptidase precursor [K01379; EC 3.4.23.5]
- 613063: cathepsin D-like precursor [K01379; EC 3.4.23.5]
- mmp9.2 (100494738): matrix metalloproteinase-9 [K01403; EC 3.4.24.35]
- mmp9 (448591): matrix metallopeptidase 9 gene 1 precursor [K01403; EC 3.4.24.35]
- dnm3 (100489905): dynamin-3 [K01528; EC 3.6.5.5]
- dnm1 (448130): dynamin-1 [K01528; EC 3.6.5.5]
- atp6v1h (548936): V-type proton ATPase subunit H [K02144]
- atp6v1al (394868): V-type proton ATPase catalytic subunit A [K02145; EC 7.1.2.2]
- atp6v1a (493238): V-type proton ATPase catalytic subunit A [K02145; EC 7.1.2.2]
- atp6v0d2 (394992): V-type proton ATPase subunit d 2 [K02146]
- atp6v0d1 (550064): V-type proton ATPase subunit d 1 [K02146]
- atp6v1b1 (100135740): V-type proton ATPase subunit B, kidney isoform [K02147]
- atp6v1b2 (779628): V-type proton ATPase subunit B, brain isoform [K02147]
- atp6v1c2 (100485790): V-type proton ATPase subunit C 2 [K02148]
- atp6v1c1 (394779): V-type proton ATPase subunit C 1 [K02148]
- atp6v1d (549829): V-type proton ATPase subunit D [K02149]
- atp6v1e1 (394728): V-type proton ATPase subunit E 1 [K02150]
- atp6v1f (448314): V-type proton ATPase subunit F [K02151]
- atp6v1g3 (100125150): V-type proton ATPase subunit G 3 [K02152]
- atp6v1g1 (448533): V-type proton ATPase subunit G 1 [K02152]
- atp6v1g2 (780301): V-type proton ATPase subunit G 2 [K02152]
- atp6v0e2 (100124803): ATPase, H+ transporting, V0 subunit [K02153]
- atp6v0e1 (100216036): V-type proton ATPase subunit e 1 [K02153]
- atp6v0a1 (100036694): V-type proton ATPase 116 kDa subunit a isoform 1 [K02154]
- atp6v0a4 (100135019): V-type proton ATPase 116 kDa subunit a [K02154]
- atp6v0a2 (548977): V-type proton ATPase 116 kDa subunit a [K02154]
- tcirg1 (549603): V-type proton ATPase 116 kDa subunit a isoform 3 [K02154]
- atp6v0c (394488): V-type proton ATPase 16 kDa proteolipid subunit [K02155]
- pik3r1 (100486835): phosphatidylinositol 3-kinase regulatory subunit alpha isoform X1 [K02649]
- pik3r2 (100497001): phosphatidylinositol 3-kinase regulatory subunit beta [K02649]
- pik3r3 (549983): phosphatidylinositol 3-kinase regulatory subunit gamma [K02649]
- atp6v0b (549818): V-type proton ATPase 21 kDa proteolipid subunit [K03661]
- atp6ap1.2 (100170603): V-type proton ATPase subunit S1 precursor [K03662]
- atp6ap1 (100487454): V-type H+-transporting ATPase S1 subunit [K03662]
- 100170611: A.superbus venom factor 1 [K03990]
- c3 (100216255): A.superbus venom factor 1 [K03990]
- 100491968: complement C3 [K03990]
- 100492134: complement C3 [K03990]
- 100492966: A.superbus venom factor 1 [K03990]
- 100497762: complement C3 isoform X1 [K03990]
- 100497914: complement C3 [K03990]
- 108646250: complement C3 [K03990]
- mbl2 (100496214): pulmonary surfactant-associated protein D [K03991]
- rac1 (448118): ras-related C3 botulinum toxin substrate 1 [K04392]
- dctn1 (447948): dynactin subunit 1 isoform X8 [K04648]
- comp (100494714): cartilage oligomeric matrix protein [K04659]
- thbs2 (100494997): thrombospondin-2 [K04659]
- thbs3 (496875): thrombospondin-3 precursor [K04659]
- thbs4 (780130): thrombospondin-4 precursor [K04659]
- cftr (100486085): cystic fibrosis transmembrane conductance regulator isoform X2 [K05031; EC 5.6.1.6]
- tlr1 (100495171): toll-like receptor 1 [K05398]
- XB5889249 (100495326): toll-like receptor 1 [K05398]
- tap1 (100494735): antigen peptide transporter 1 [K05653; EC 7.4.2.14]
- 108648266: antigen peptide transporter 1-like [K05653; EC 7.4.2.14]
- tap2 (100489020): LOW QUALITY PROTEIN: antigen peptide transporter 2 [K05654; EC 7.4.2.14]
- 116406716: antigen peptide transporter 2 [K05654; EC 7.4.2.14]
- actg1 (394957): actin, cytoplasmic 2 [K05692]
- actb (407952): actin, cytoplasmic 1 [K05692]
- itgb1 (394767): integrin beta-1 precursor [K05719]
- syk (100486846): tyrosine-protein kinase SYK isoform X1 [K05855; EC 2.7.10.2]
- cd36 (100135002): platelet glycoprotein 4 [K06259]
- cd36l (100496002): platelet glycoprotein 4 [K06259]
- itgad (100495489): integrin alpha-M [K06461]
- itgax (101731775): integrin alpha-D [K06461]
- 101735096: integrin alpha-D [K06461]
- 116406731: uncharacterized protein LOC116406731 [K06463]
- itgb2 (100492659): integrin beta-2 isoform X4 [K06464]
- itga2 (100492714): integrin alpha-2 [K06481]
- itga5 (100492002): integrin alpha-5 [K06484]
- itgav (100144691): integrin alpha-V [K06487]
- itgb3 (100498495): integrin beta-3 [K06493]
- cd63 (549167): CD63 antigen [K06497]
- cd63l (733515): Novel Trtraspanin family protein loc733535 [K06497]
- 101735075: high affinity immunoglobulin gamma Fc receptor I [K06498]
- fcrla (105945518): high affinity immunoglobulin gamma Fc receptor I [K06498]
- lamp1 (100216290): lysosome-associated membrane glycoprotein 1 [K06528]
- lamp2 (779509): lysosome-associated membrane glycoprotein 2 precursor [K06528]
- msr1 (100494467): macrophage scavenger receptor types I and II [K06558]
- mrc2 (100036697): C-type mannose receptor 2 precursor [K06560]
- pla2r1 (100488773): secretory phospholipase A2 receptor [K06560]
- mrc1 (100493504): macrophage mannose receptor 1 [K06560]
- asgr1 (100487251): hepatic lectin isoform X1 [K06563]
- clec4m (100497637): hepatic lectin [K06563]
- 101730257: hepatic lectin [K06563]
- reg1a (101731464): asialoglycoprotein receptor 2-like isoform X1 [K06563]
- 101735287: hepatic lectin [K06563]
- itgb5 (100216279): integrin beta-5 precursor [K06588]
- mhc1-uda (100127707): MHC class I antigen [K06751]
- mhc1-uaa (100127725): major histocompatibility complex, class I, A precursor [K06751]
- mhc1-uba16 (100495225): MHC class I antigen [K06751]
- mhc1-uba14 (100496024): MHC class I antigen [K06751]
- mhc2-daa (100127727): major histocompatibility complex, class II, DQ alpha 1 precursor [K06752]
- mhc2-dab (100145508): MHC class II antigen [K06752]
- mhc2-dmb (100495183): MHC class II antigen [K06752]
- mhc2-dma (100495336): class II histocompatibility antigen, M alpha chain [K06752]
- XB5798883 (100135349): Ig mu chain C region membrane-bound form [K06856]
- 101734149: Ig heavy chain Mem5-like [K06856]
- XB5734592 (548369): uncharacterized protein LOC548369 [K06856]
- sec61g (100492802): protein transport protein Sec61 subunit gamma [K07342]
- tuba8 (100037894): tubulin alpha-8 chain [K07374]
- tuba1b (100038108): 1 [K07374]
- tuba1a (100038123): tubulin alpha-1A chain [K07374]
- tuba1l (100144986): LOW QUALITY PROTEIN: tubulin alpha-8 chain [K07374]
- tuba1al (100486465): LOW QUALITY PROTEIN: tubulin alpha-8 chain [K07374]
- tuba1cl (100490289): tubulin alpha-1A chain [K07374]
- 100497157: tubulin alpha-1A chain [K07374]
- tuba1cl.2 (100497528): tubulin alpha-1A chain [K07374]
- tuba1c (394675): tubulin alpha 1c [K07374]
- tuba1cl.3 (394734): tubulin alpha chain 1c like [K07374]
- tubal3 (407878): tubulin alpha chain like 3 [K07374]
- tubal3.2 (548558): tubulin alpha chain like 3 [K07374]
- tuba5 (548688): tubulin, alpha 3c [K07374]
- tuba4a (549448): tubulin alpha chain [K07374]
- tubb1 (101730558): tubulin beta-1 chain isoform X1 [K07375]
- tubb2b (394889): tubulin beta 2B class IIb [K07375]
- tubb4a (394927): tubulin beta-4A chain [K07375]
- tubb3 (395045): tubulin beta-3 chain [K07375]
- tubb (448742): tubulin beta chain [K07375]
- tubb6 (493418): tubulin beta-6 chain [K07375]
- tubb4b (779904): tubulin beta 4B class IVb [K07375]
- rac2 (496738): ras-related C3 botulinum toxin substrate 2 [K07860]
- rab27a (493339): ras-related protein Rab-27A [K07885]
- rab27b (448182): ras-related protein Rab-27B [K07886]
- rab5a (493430): ras-related protein Rab-5A [K07887]
- rab5b (448258): ras-related protein Rab-5B [K07888]
- rab5d (594964): muscle RAS oncogene homolog isoform 2 [K07888]
- rab5c (594914): ras-related protein Rab-5C [K07889]
- MGC75872 (394774): uncharacterized protein LOC394774 [K07897; EC 3.6.5.2]
- rab7a (493388): ras-related protein Rab-7a [K07897; EC 3.6.5.2]
- rab7b (100124979): ras-related protein Rab-7b [K07898]
- cyba (549234): cytochrome b-245 alpha polypeptide [K08009]
- ncf2 (619367): neutrophil cytosol factor 2 [K08010]
- ncf1 (100124318): neutrophil cytosol factor 1 [K08011]
- ncf4 (595084): neutrophil cytosol factor 4 [K08012]
- canx (448161): calnexin precursor [K08054]
- calr3 (100489027): calreticulin [K08057]
- calr (407962): calreticulin precursor [K08057]
- pik3r4 (779618): phosphoinositide 3-kinase regulatory subunit 4 [K08333; EC 2.7.11.1]
- becn1 (619357): beclin-1 [K08334]
- atg12 (100493403): ubiquitin-like protein ATG12 [K08336]
- atg7 (100170158): ubiquitin-like modifier-activating enzyme ATG7 [K08337]
- atg5 (549199): autophagy protein 5 [K08339]
- gabarapl2 (100125141): gamma-aminobutyric acid receptor-associated protein-like 2 [K08341]
- gabarap (496614): GABA(A) receptor-associated protein like 1 [K08341]
- gabarapl1 (595040): gamma-aminobutyric acid receptor-associated protein-like 1 [K08341]
- atg4c (493268): cysteine protease ATG4C [K08342; EC 3.4.22.-]
- atg4a (549373): cysteine protease ATG4A [K08342; EC 3.4.22.-]
- atg4d (734111): cysteine protease ATG4D [K08342; EC 3.4.22.-]
- atg4b (779919): cysteine protease ATG4B [K08342; EC 3.4.22.-]
- atg3 (496900): ubiquitin-like-conjugating enzyme ATG3 [K08343]
- stx7 (100379927): syntaxin-7 [K08488]
- stx18 (549463): syntaxin-18 [K08492]
- snap23 (100135161): synaptosomal-associated protein 23 [K08508]
- vamp7 (100216181): vesicle-associated membrane protein 7 [K08515]
- sec22b (394761): vesicle-trafficking protein SEC22b precursor [K08517]
- sec61b (100038128): protein transport protein Sec61 subunit beta [K09481]
- colec12 (100379961): collectin-12 [K10062]
- colec11 (100493760): collectin-11 isoform X2 [K10066]
- sftpa (100498099): pulmonary surfactant-associated protein A [K10067]
- sftpa2 (108648121): pulmonary surfactant-associated protein A [K10067]
- 100496055: pulmonary surfactant-associated protein D [K10068]
- m6pr (493477): cation-dependent mannose-6-phosphate receptor [K10089]
- 448367: ficolin-like precursor [K10104]
- fcn2 (548398): ficolin-2 isoform X2 [K10104]
- tlr14.3 (100485201): toll-like receptor 2 [K10159]
- tlr14.2 (100485512): toll-like receptor 2 [K10159]
- tlr2 (100485771): toll-like receptor 2 type-2 [K10159]
- 100485927: toll-like receptor 2 type-2 [K10159]
- 100487973: toll-like receptor 2 [K10159]
- cd14 (116409470): toll-like receptor 2 [K10159]
- tlr6 (100493946): toll-like receptor 1 [K10169]
- dync2h1 (100380107): cytoplasmic dynein 2 heavy chain 1 [K10414]
- dync1i1 (100127187): cytoplasmic dynein 1 intermediate chain 1 [K10415]
- dync1i2 (407935): cytoplasmic dynein 1 intermediate chain 2 [K10415]
- dync1li2 (100498465): cytoplasmic dynein 1 light intermediate chain 2 isoform X1 [K10416]
- dync1li1 (779754): cytoplasmic dynein 1 light intermediate chain 1 [K10416]
- dync2li1 (101734949): cytoplasmic dynein 2 light intermediate chain 1 [K10417]
- dynll2 (100038056): dynein light chain 2, cytoplasmic [K10418]
- dynll1 (448652): dynein light chain 1, cytoplasmic [K10418]
- dynlrb1 (100101695): dynein light chain roadblock-type 1 [K10419]
- dynlrb2 (549149): dynein light chain roadblock-type 2 [K10419]
- dynlt3 (101732306): dynein light chain Tctex-type 3 [K10420]
- dynlt1 (496911): dynein light chain Tctex-type 1 [K10420]
- dctn2 (548423): dynactin subunit 2 [K10424]
- dctn3 (100125086): uncharacterized protein LOC100125086 [K10425]
- dctn4 (595065): dynactin subunit 4 [K10426]
- dctn5 (496622): dynactin subunit 5 [K10427]
- dctn6 (733845): dynactin subunit 6 [K10428]
- 100496229: microtubule-associated proteins 1A/1B light chain 3C [K10435]
- map1lc3b (394972): microtubule-associated proteins 1A/1B light chain 3B [K10435]
- map1lc3a (493344): microtubule-associated proteins 1A/1B light chain 3A [K10435]
- map1lc3c (733779): microtubule-associated proteins 1A/1B light chain 3C [K10435]
- mpo (100490938): myeloperoxidase [K10789; EC 1.11.2.2]
- epx (100496213): myeloperoxidase [K10789; EC 1.11.2.2]
- sec61a1 (448033): protein transport protein Sec61 subunit alpha isoform 1 [K10956]
- anpep (100492262): aminopeptidase N [K11140; EC 3.4.11.2]
- hgs (549267): hepatocyte growth factor-regulated tyrosine kinase substrate [K12182]
- eea1 (100216061): early endosome antigen 1 isoform X1 [K12478]
- nos1 (100497595): nitric oxide synthase, brain isoform X1 [K13240; EC 1.14.13.39]
- stx4 (493473): syntaxin 4 [K13502]
- vamp2 (394628): vesicle-associated membrane protein 2 [K13504]
- vamp3 (549726): vesicle-associated membrane protein 3 [K13505]
- stx12 (407856): syntaxin-12 [K13813]
- coro1a (448298): coronin-1A [K13882]
- rilp (100127814): rab-interacting lysosomal protein [K13883]
- scarb1 (100490714): scavenger receptor class B member 1 isoform X1 [K13885]
- lyz (100492798): lysozyme C [K13915; EC 3.2.1.17]
- spaca5 (116407060): lysozyme C-1-like [K13915; EC 3.2.1.17]
- 101732943: serum albumin [K16141]
- alb (448227): serum albumin [K16141]
- actr1a (100101796): alpha-centractin [K16575]
- actr10 (496410): actin-related protein 10 [K16576]
- thbs1 (100170153): thrombospondin-1 [K16857]
- atg16l1 (550097): autophagy-related protein 16 [K17890]
- rubcn (100497647): run domain Beclin-1-interacting and cysteine-rich domain-containing protein isoform X2 [K19330]
- 100498468: rab5 GDP/GTP exchange factor isoform X3 [K20131]
- rabgef1 (394956): rab5 GDP/GTP exchange factor [K20131]
- osbpl1a (100127588): oxysterol-binding protein-related protein 1 isoform X4 [K20174]
- osbpl2 (403099): oxysterol-binding protein-related protein 2 [K20174]
- vps11 (100101673): vacuolar protein sorting-associated protein 11 homolog [K20179]
- vps16 (448414): vacuolar protein sorting-associated protein 16 homolog [K20180]
- vps18 (100158548): vacuolar protein sorting-associated protein 18 homolog [K20181]
- vps33a (549689): vacuolar protein sorting-associated protein 33A [K20182]
- vps39 (100216188): vam6/Vps39-like protein [K20183]
- vps41 (100489726): vacuolar protein sorting-associated protein 41 homolog isoform X2 [K20184]
- 100485203: vacuolar fusion protein MON1 homolog A isoform X1 [K20195]
- mon1a (100496742): vacuolar fusion protein MON1 homolog A [K20195]
- atg16l2 (100485143): autophagy-related protein 16-2 isoform X1 [K20868]
- uvrag (100486296): UV radiation resistance-associated gene protein [K21249]
- cybb (595081): cytochrome b-245, beta polypeptide [K21421; EC 1.-.-.-]
- hvcn1 (496712): voltage-gated hydrogen channel 1 [K22644]
- dnm2 (496487): dynamin-2 [K23484; EC 3.6.5.5]
- bpi.4 (100135742): bactericidal permeability-increasing protein [K25374]
- 100145779: bactericidal permeability-increasing protein [K25374]
- bpi (548411): bactericidal permeability-increasing protein [K25374]
- ccz1b (493560): vacuolar fusion protein CCZ1 homolog [K27045]
- gapvd1 (100127878): GTPase-activating protein and VPS9 domain-containing protein 1 [K27566]
